AGORA2 Klebsiella oxytoca CAV1374: Reactions with no subsystem
Organism: Klebsiella oxytoca CAV1374
1 reaction.

1. bio1
   0.0030965 10-Formyltetrahydrofolate + 0.0030965 2-Demethylmenaquinone 8 + 0.0030965 5-Methyltetrahydrofolate + 0.0030965 acyl carrier protein + 0.025011 Peptidoglycan polymer (n subunits) + 0.0030965 Adenosylcobalamin + 0.42793 L-alanine + 0.0030965 S-Adenosyl-L-methionine + 0.2467 L-arginine + 0.20083 L-asparagine + 0.20083 L-aspartate + 40.1102 ATP + 0.0030965 calcium(2+) + 0.0030965 Chloride + 0.010648 cardiolipin (tetraoctadecanoyl, n-C18:0) + 0.010648 cardiolipin (14-methyl-hexadecanoyl, anteiso-C17) + 0.010648 cardiolipin (15-methyl-hexadecanoyl, iso-C17) + 0.0030965 CoA + 0.0030965 Co2+ + 0.025011 core oligosaccharide lipid A + 0.084104 CTP + 0.0030965 Cu2+ + 0.076147 L-cysteine + 0.014322 dATP + 0.017717 dCTP + 0.017717 dGTP + DNA replication + 0.02504 dTDP-L-rhamnose + 0.014322 dTTP + 0.0030965 FAD + 0.0030965 Fe2+ + 0.0030965 Fe3+ + 0.21909 L-glutamine + 0.21909 L-glutamate + 0.50987 Glycine + 0.0030965 Reduced glutathione + 0.13541 GTP + 35.5403 H2O + 0.079264 L-histidine + 0.2418 L-isoleucine + 0.0030965 potassium + 0.02504 KDO(2)-lipid IV(A) with laurate + 0.37539 L-leucine + 0.28544 L-lysine + 0.1278 L-methionine + 0.0030965 magnesium + 0.0030965 Mn2+ + 0.0030965 Menaquinone 8 + 0.0030965 NAD+ + 0.0030965 NADP+ + 0.010648 phosphatidylethanolamine (dioctadecanoyl, n-C18:0) + 0.010648 Phosphatidylethanolamine (14-methyl-hexadecanoyl, anteiso-C17) + 0.010648 Phosphatidylethanolamine (15-methyl-hexadecanoyl, iso-C17) + 0.010648 Phosphatidylglycerol (dioctadecanoyl, n-C18:0) + 0.010648 Phosphatidylglycerol (14-methyl-hexadecanoyl, anteiso-C17) + 0.010648 Phosphatidylglycerol (15-methyl-hexadecanoyl, iso-C17) + 0.15452 L-phenylalanine + 0.0030965 Protoheme + 0.18435 L-proline + Protein biosynthesis + 0.0030965 Putrescine + 0.0030965 Pyridoxal 5-phosphate + 0.0030965 Ubiquinone-8 + 0.0030965 Riboflavin + RNA transcription + 0.17946 L-serine + 0.0030965 Siroheme + 0.0030965 sulfate + 0.0030965 Spermidine + 0.0030965 5,6,7,8-Tetrahydrofolate + 0.0030965 Thiamine diphosphate + 0.21107 L-threonine + 0.047202 L-tryptophan + 0.12068 L-tyrosine + 0.025011 Undecaprenyl diphosphate + 0.090832 UTP + 0.35223 L-valine + 0.0030965 Zinc → 0.025011 Peptidoglycan polymer (n-1 subunits) + 40 ADP + 0.0030965 apoprotein + Produced biomass + 0.0030965 Cobinamide + 0.0030965 5,6-Dimethylbenzimidazole + 40 H+ + 39.9969 phosphate + 0.4846 Diphosphate  (cytoplasm)